1-deoxy-D-xylulose 5-phosphate biosynthesis in Planctopirus hydrillae

Class: Metabolic intermediate biosynthesis. Proteins placed by automatic annotation (unreviewed entries).

Sub-pathway: 1-deoxy-D-xylulose 5-phosphate from D-glyceraldehyde 3-phosphate and pyruvate
Step 1 of 1: 1-deoxy-D-xylulose-5-phosphate synthase (EC 2.2.1.7). Genes: dxs (A6X21_16675, A0A1C3EQC5)
  D-glyceraldehyde 3-phosphate + pyruvate + H(+) = 1-deoxy-D-xylulose 5-phosphate + CO2 [RHEA:12605]
